Organism: Polaribacter pectinis. Proteins placed by automatic annotation (unreviewed entries).

Sub-pathway: D-glyceraldehyde 3-phosphate and beta-D-fructose 6-phosphate from D-ribose 5-phosphate and D-xylulose 5-phosphate (non-oxidative stage)
Step 2 of 3: transaldolase (EC 2.2.1.2). Genes: fsa (H9W90_02815, A0A7G9LBR7)
  D-sedoheptulose 7-phosphate + D-glyceraldehyde 3-phosphate = D-erythrose 4-phosphate + beta-D-fructose 6-phosphate [RHEA:17053]

Pathway: pentose phosphate pathway (carbohydrate degradation) in Polaribacter pectinis.
